Phosphatidylethanolamine biosynthesis in Clostridium homopropionicum DSM 5847

Class: Phospholipid metabolism. Proteins placed by automatic annotation (unreviewed entries).

Sub-pathway: phosphatidylethanolamine from CDP-diacylglycerol
Step 2 of 2: phosphatidylserine decarboxylase (EC 4.1.1.65). Genes: psd (CLHOM_21310, A0A0L6Z977)
  a 1,2-diacyl-sn-glycero-3-phospho-L-serine + H(+) = a 1,2-diacyl-sn-glycero-3-phosphoethanolamine + CO2 [RHEA:20828]
